S-adenosyl-L-methionine biosynthesis in Fusarium acutatum

Class: Amino-acid biosynthesis. Proteins placed by automatic annotation (unreviewed entries).

Sub-pathway: S-adenosyl-L-methionine from L-methionine
Step 1 of 1: methionine adenosyltransferase (EC 2.5.1.6). Genes: FACUT_11458 (A0A8H4JFW1)
  L-methionine + ATP + H2O = S-adenosyl-L-methionine + phosphate + diphosphate [RHEA:21080]
